A KEGG organism pathway
Organism: Rhizobium johnstonii (Prokaryotes > Bacteria > Alphaproteobacteria > Rhizobium)
Projected from a reference pathway through KEGG orthologs, so not all of it need apply to this organism.

Reaction sequence 1
Step 1: Pyruvate => (S)-2-Acetolactate. (S)-2-Acetolactate + CO2 <=> 2 Pyruvate (R00226, EC 2.2.1.6). Catalysed by acetolactate synthase I/II/III large subunit: pRL100055, budB (pRL120271), ilvI (RL3245), ilvG (RL3338); acetolactate synthase I/III small subunit: ilvH (RL3244).
Step 2: (S)-2-Acetolactate <=> 3-Hydroxy-3-methyl-2-oxobutanoic acid (R05071, EC 1.1.1.86). Catalysed by ketol-acid reductoisomerase: ilvC (RL3205).
Step 3: 3-Hydroxy-3-methyl-2-oxobutanoic acid <=> (R)-2,3-Dihydroxy-3-methylbutanoate. (R)-2,3-Dihydroxy-3-methylbutanoate + NADP+ <=> 3-Hydroxy-3-methyl-2-oxobutanoic acid + NADPH + H+ (R04440, EC 1.1.1.86). Catalysed by ketol-acid reductoisomerase: ilvC.
* Alternative to steps 2-3: (S)-2-Acetolactate => (R)-2,3-Dihydroxy-3-methylbutanoate. (R)-2,3-Dihydroxy-3-methylbutanoate + NADP+ <=> (S)-2-Acetolactate + NADPH + H+ (R04439, EC 1.1.1.86). Catalysed by ketol-acid reductoisomerase: ilvC.
Step 4: (R)-2,3-Dihydroxy-3-methylbutanoate => 3-Methyl-2-oxobutanoic acid. (R)-2,3-Dihydroxy-3-methylbutanoate <=> 3-Methyl-2-oxobutanoic acid + H2O (R04441, EC 4.2.1.9). Catalysed by dihydroxy-acid dehydratase: ilvD1 (RL1803).
Step 5: 3-Methyl-2-oxobutanoic acid => L-Valine. L-Valine + 2-Oxoglutarate <=> 3-Methyl-2-oxobutanoic acid + L-Glutamate (R01214, EC 2.6.1.42). Catalysed by branched-chain amino acid aminotransferase: ilvE (RL1326), ilvE1 (RL3200).
Step 6: New starting compound: 2-Oxobutanoate => (S)-2-Aceto-2-hydroxybutanoate. Pyruvate + 2-Oxobutanoate <=> (S)-2-Aceto-2-hydroxybutanoate + CO2 (R08648, EC 2.2.1.6). Catalysed by acetolactate synthase I/II/III large subunit: pRL100055, budB, ilvI, ilvG; acetolactate synthase I/III small subunit: ilvH.
Step 7: (S)-2-Aceto-2-hydroxybutanoate <=> (R)-3-Hydroxy-3-methyl-2-oxopentanoate (R05069, EC 1.1.1.86). Catalysed by ketol-acid reductoisomerase: ilvC.
Step 8: (R)-3-Hydroxy-3-methyl-2-oxopentanoate <=> (R)-2,3-Dihydroxy-3-methylpentanoate. (R)-2,3-Dihydroxy-3-methylpentanoate + NADP+ <=> (R)-3-Hydroxy-3-methyl-2-oxopentanoate + NADPH + H+ (R05068, EC 1.1.1.86). Catalysed by ketol-acid reductoisomerase: ilvC.
Step 9: (R)-2,3-Dihydroxy-3-methylpentanoate => (S)-3-Methyl-2-oxopentanoic acid. (R)-2,3-Dihydroxy-3-methylpentanoate <=> (S)-3-Methyl-2-oxopentanoic acid + H2O (R05070, EC 4.2.1.9). Catalysed by dihydroxy-acid dehydratase: ilvD1.
Step 10: (S)-3-Methyl-2-oxopentanoic acid => L-Isoleucine. L-Isoleucine + 2-Oxoglutarate <=> (S)-3-Methyl-2-oxopentanoic acid + L-Glutamate (R02199, EC 2.6.1.42). Catalysed by branched-chain amino acid aminotransferase: ilvE, ilvE1.

Reaction sequence 2
Step 1: 3-Methyl-2-oxobutanoic acid + Acetyl-CoA => alpha-Isopropylmalate. alpha-Isopropylmalate + CoA <=> Acetyl-CoA + 3-Methyl-2-oxobutanoic acid + H2O (R01213, EC 2.3.3.13). Catalysed by 2-isopropylmalate synthase: leuA2 (RL1538), leuA1 (RL3513).
Step 2: alpha-Isopropylmalate <=> (2R,3S)-3-Isopropylmalate. alpha-Isopropylmalate <=> 2-Isopropylmaleate + H2O (R03968, EC 4.2.1.33). Catalysed by 3-isopropylmalate/(R)-2-methylmalate dehydratase large subunit: RL4555; 3-isopropylmalate/(R)-2-methylmalate dehydratase small subunit: leuD (RL4705). Then: (2R,3S)-3-Isopropylmalate <=> 2-Isopropylmaleate + H2O (R04001, EC 4.2.1.33). Catalysed by 3-isopropylmalate/(R)-2-methylmalate dehydratase large subunit: RL4555; 3-isopropylmalate/(R)-2-methylmalate dehydratase small subunit: leuD.
Step 3: (2R,3S)-3-Isopropylmalate => 4-Methyl-2-oxopentanoate. (2R,3S)-3-Isopropylmalate + NAD+ <=> (2S)-2-Isopropyl-3-oxosuccinate + NADH + H+ (R04426, EC 1.1.1.85). Catalysed by 3-isopropylmalate dehydrogenase: leuB (RL4707). Then: 4-Methyl-2-oxopentanoate + CO2 <=> (2S)-2-Isopropyl-3-oxosuccinate (R01652). Non-enzymatic.

Reaction sequence 3 (genes listed for only part of it)
Step 1: Pyruvate => (R)-2-Methylmalate. Reaction R07399. No gene is listed for this step.
Step 2: (R)-2-Methylmalate => 2-Methylmaleate. (R)-2-Methylmalate <=> 2-Methylmaleate + H2O (R03896, EC 4.2.1.35). Catalysed by 3-isopropylmalate/(R)-2-methylmalate dehydratase large subunit: RL4555; 3-isopropylmalate/(R)-2-methylmalate dehydratase small subunit: leuD.
Step 3: 2-Methylmaleate => D-erythro-3-Methylmalate. 2-Methylmaleate + H2O <=> D-erythro-3-Methylmalate (R03898, EC 4.2.1.35). Catalysed by 3-isopropylmalate/(R)-2-methylmalate dehydratase large subunit: RL4555; 3-isopropylmalate/(R)-2-methylmalate dehydratase small subunit: leuD.
Step 4: D-erythro-3-Methylmalate => 2-Oxobutanoate. 2-Oxobutanoate + CO2 + NADH + H+ <=> D-erythro-3-Methylmalate + NAD+ (R00994, EC 1.1.1.85). Catalysed by 3-isopropylmalate dehydrogenase: leuB.

Further reactions
* L-Threonine => 2-Oxobutanoate. L-Threonine <=> 2-Oxobutanoate + Ammonia (R00996, EC 4.3.1.19). Catalysed by threonine dehydratase: ilvA1 (RL1953), tdcB1 (RL4051), tdcB2 (pRL120052); L-serine/L-threonine ammonia-lyase: ilvA2 (RL4706).
* L-Leucine <=> 4-Methyl-2-oxopentanoate. L-Leucine + 2-Oxoglutarate <=> 4-Methyl-2-oxopentanoate + L-Glutamate (R01090, EC 2.6.1.42). Catalysed by branched-chain amino acid aminotransferase: ilvE, ilvE1.

Name of this pathway: Valine, leucine and isoleucine biosynthesis - Rhizobium johnstonii
KEGG pathway rle00290
Class: Metabolism > Amino acid metabolism

Modules complete in this genome
* Valine/isoleucine biosynthesis, pyruvate => valine / 2-oxobutanoate => isoleucine (M00019)
* Isoleucine biosynthesis, threonine => 2-oxobutanoate => isoleucine (M00570)
* Leucine biosynthesis, 2-oxoisovalerate => 2-oxoisocaproate (M00432)
